L-histidine biosynthesis in Candidatus Kryptobacter tengchongensis

Class: Amino-acid biosynthesis. Proteins placed by automatic annotation (unreviewed entries).

Sub-pathway: L-histidine from 5-phospho-alpha-D-ribose 1-diphosphate
Step 8 of 9: histidinol-phosphatase (EC 3.1.3.15). Genes: JGI24_00553 (A0A656D5X0)
  L-histidinol phosphate + H2O = L-histidinol + phosphate [RHEA:14465]
